One subsystem of EMBL GEMs Actinophytocola xanthii 11 183, a genome-scale metabolic model of Actinophytocola xanthii 11 183: 54 reactions and 1 gene.
The model file names no subsystems; reactions are grouped by the subsystem or pathway that their identifiers have in BiGG, VMH, KEGG or MetaCyc, so a group may be only a fragment of its pathway.

1. 3 hydroxyphenylacetic acid transport via diffusion extracellular to periplasm
   3 Hydroxyphenylacetic acid [extracellular space] <-> 3 Hydroxyphenylacetic acid [periplasm]
   Genes: WP_075130490.1

2. LalaDgluMdap (tripeptide) transport via diffusion (extracellular to periplasm)
   L-alanine-D-glutamate-meso-2,6-diaminoheptanedioate [extracellular space] <-> L-alanine-D-glutamate-meso-2,6-diaminoheptanedioate [periplasm]

3. Adenine transport via diffusion (extracellular to periplasm)
   Adenine [extracellular space] <-> Adenine [periplasm]

4. Agmatine transport via diffusion (extracellular to periplasm)
   Agmatine [extracellular space] <-> Agmatine [periplasm]

5. Alpha-ketoglutarate transport via diffusion (extracellular to periplasm)
   2-Oxoglutarate [extracellular space] <-> 2-Oxoglutarate [periplasm]

6. AMP transport via diffusion (extracellular to periplasm)
   AMP [extracellular space] <-> AMP [periplasm]

7. GlcNAc-anhMurNAc transport via diffusion (extracellular to periplasm)
   N-Acetyl-D-glucosamine(anhydrous)N-Acetylmuramic acid [extracellular space] <-> N-Acetyl-D-glucosamine(anhydrous)N-Acetylmuramic acid [periplasm]

8. Butanesulfonate transport via diffusion (extracellular to periplasm)
   Butanesulfonate [extracellular space] <-> Butanesulfonate [periplasm]

9. Butyrate transport via diffusion (extracellular to periplasm)
   Butyrate (n-C4:0) [extracellular space] <-> Butyrate (n-C4:0) [periplasm]

10. Choline transport via diffusion (extracellular to periplasm)
   Choline [extracellular space] <-> Choline [periplasm]

11. Citrate transport via diffusion (extracellular to periplasm)
   Citrate [extracellular space] <-> Citrate [periplasm]

12. CMP transport via diffusion (extracellular to periplasm)
   CMP [extracellular space] <-> CMP [periplasm]

13. L-carnitine transport via diffusion (extracellular to periplasm)
   L-Carnitine [extracellular space] <-> L-Carnitine [periplasm]

14. L-cysteine transport via diffusion (extracellular to periplasm)
   L-Cysteine [extracellular space] <-> L-Cysteine [periplasm]

15. D-Alanine transport via diffusion (extracellular to periplasm)
   D-Alanine [extracellular space] <-> D-Alanine [periplasm]

16. DAMP transport via diffusion (extracellular to periplasm)
   DAMP [extracellular space] <-> DAMP [periplasm]

17. D-arabinose transport via diffusion (extracellular to periplasm)
   D Arabinose [extracellular space] <-> D Arabinose [periplasm]
   Genes: WP_075130490.1

18. Decanoate transport via diffusion (extracellular to periplasm)
   Decanoate (n-C10:0) [extracellular space] <-> Decanoate (n-C10:0) [periplasm]

19. DCMP transport via diffusion (extracellular to periplasm)
   DCMP [extracellular space] <-> DCMP [periplasm]

20. DGMP transport via diffusion (extracellular to periplasm)
   DGMP [extracellular space] <-> DGMP [periplasm]

21. Deoxyguanosine transport via diffusion (extracellular to periplasm)
   Deoxyguanosine [extracellular space] <-> Deoxyguanosine [periplasm]

22. DTMP transport via diffusion (extracellular to periplasm)
   DTMP [extracellular space] <-> DTMP [periplasm]

23. Ethanesulfonate transport via diffusion (extracellular to periplasm)
   Ethanesulfonate [extracellular space] <-> Ethanesulfonate [periplasm]

24. D-glucuronat transport via diffusion (extracellular to periplasm)
   D-Glucuronate [extracellular space] <-> D-Glucuronate [periplasm]

25. L-glutamine transport via diffusion (extracellular to periplasm)
   L-Glutamine [extracellular space] <-> L-Glutamine [periplasm]

26. GMP transport via diffusion (extracellular to periplasm)
   GMP [extracellular space] <-> GMP [periplasm]

27. Guanosine transport via diffusion (extracellular to periplasm)
   Guanosine [extracellular space] <-> Guanosine [periplasm]

28. H2O transport via diffusion (extracellular to periplasm)
   H2O [extracellular space] <-> H2O [periplasm]
   Genes: none (spontaneous)

29. L-histidine transport via diffusion (extracellular to periplasm)
   L-Histidine [extracellular space] <-> L-Histidine [periplasm]

30. IMP transport via diffusion (extracellular to periplasm)
   IMP [extracellular space] <-> IMP [periplasm]

31. Inositol transport via diffusion (extracellular to periplasm)
   Myo-Inositol [extracellular space] <-> Myo-Inositol [periplasm]

32. Isethionate transport via diffusion (extracellular to periplasm)
   Isethionic acid [extracellular space] <-> Isethionic acid [periplasm]

33. Lactose transport via diffusion (extracellular to periplasm)
   Lactose [extracellular space] <-> Lactose [periplasm]

34. L-leucine transport via diffusion (extracellular to periplasm)
   L-Leucine [extracellular space] <-> L-Leucine [periplasm]

35. Ammonia transport via diffusion (extracellular to periplasm)
   Ammonium [extracellular space] <-> Ammonium [periplasm]
   Genes: none (spontaneous)

36. Nitrite transport via diffusion (extracellular to periplasm)
   Nitrite [extracellular space] <-> Nitrite [periplasm]

37. Octanoate transport via diffusion (extracellular to periplasm)
   Octanoate (n-C8:0) [extracellular space] <-> Octanoate (n-C8:0) [periplasm]

38. Propionate transport via diffusion
   Propionate (n-C3:0) [extracellular space] <-> Propionate (n-C3:0) [periplasm]

39. L-Prolinylglycine transport via diffusion (extracellular to periplasm)
   L-Prolinylglycine [extracellular space] <-> L-Prolinylglycine [periplasm]

40. L-proline transport via diffusion (extracellular to periplasm)
   L-Proline [extracellular space] <-> L-Proline [periplasm]

41. Putrescine transport via diffusion (extracellular to periplasm)
   Putrescine [extracellular space] <-> Putrescine [periplasm]

42. Ribose transport via diffusion (extracellular to periplasm)
   D-Ribose [extracellular space] <-> D-Ribose [periplasm]

43. Salicin transport transport via diffusion extracellular to periplasm
   Salicin [extracellular space] <-> Salicin [periplasm]
   Genes: WP_075130490.1

44. Shikimate transport via diffusion (extracellular to periplasm)
   Shikimate [extracellular space] <-> Shikimate [periplasm]

45. Succinate transport via diffusion (extracellular to periplasm)
   Succinate [extracellular space] <-> Succinate [periplasm]

46. Sulfoaceate transport via diffusion (extracellular to periplasm)
   Sulfoacetate [extracellular space] <-> Sulfoacetate [periplasm]

47. D-tartrate transport via diffusion (extracellular to periplasm)
   D-tartrate [extracellular space] <-> D-tartrate [periplasm]

48. Thymidine transport via diffusion (extracellular to periplasm)
   Thymidine [extracellular space] <-> Thymidine [periplasm]

49. L-threonine transport via diffusion (extracellular to periplasm)
   L-Threonine [extracellular space] <-> L-Threonine [periplasm]

50. UMP transport via diffusion (extracellular to periplasm)
   UMP [extracellular space] <-> UMP [periplasm]

51. L-valine transport via diffusion (extracellular to periplasm)
   L-Valine [extracellular space] <-> L-Valine [periplasm]

52. XMP transport via diffusion (extracellular to periplasm)
   Xanthosine 5'-phosphate [extracellular space] <-> Xanthosine 5'-phosphate [periplasm]

53. Xanthosine transport via diffusion (extracellular to periplasm)
   Xanthosine [extracellular space] <-> Xanthosine [periplasm]

54. L-xylulose transport via diffusion (extracellular to periplasm)
   L-Xylulose [extracellular space] <-> L-Xylulose [periplasm]

Subsystem: Transport, Outer Membrane Porin